EMBL GEMs Leptospira santarosai serovar Shermani str LT 821: Transport
Organism: Leptospira santarosai serovar Shermani str LT 821
42 reactions and 20 genes.
The model file names no subsystems; reactions are grouped by the subsystem or pathway that their identifiers have in BiGG, VMH, KEGG or MetaCyc, so a group may be only a fragment of its pathway.

1. 2 Phosphoglycolate transport inout via proton symport
   H+ [extracellular space] + 2-Phosphoglycolate [extracellular space] <-> 2-Phosphoglycolate [cytosol] + H+ [cytosol]

2. L arabinitol transport via passive diffusion
   L Arabinitol [extracellular space] <-> L Arabinitol [cytosol]

3. L asparagine reversible transport via proton symport
   L-Asparagine [extracellular space] + H+ [extracellular space] <-> L-Asparagine [cytosol] + H+ [cytosol]

4. L aspartate reversible transport via proton symport
   L-Aspartate [extracellular space] + H+ [extracellular space] <-> L-Aspartate [cytosol] + H+ [cytosol]
   Genes: WP_004461600.1

5. Calcium transport inout via proton antiporter
   Calcium [cytosol] + H+ [extracellular space] <-> H+ [cytosol] + Calcium [extracellular space]

6. Cadminum transport out via antiport
   Cadmium [cytosol] + H+ [extracellular space] + Potassium [extracellular space] -> H+ [cytosol] + Potassium [cytosol] + Cadmium [extracellular space]
   Genes: WP_004461361.1

7. Choline sulfate transport in via ABC system
   ATP [cytosol] + H2O [cytosol] + Choline sulfate [extracellular space] -> ADP [cytosol] + H+ [cytosol] + Phosphate [cytosol] + Choline sulfate [cytosol]

8. Citrate transport in via Ni complex
   Citrate [extracellular space] + H+ [extracellular space] + Nickel [extracellular space] -> Citrate [cytosol] + H+ [cytosol] + Nickel [cytosol]

9. Cobalt (Co+2) transport via diffusion (extracellular to cytoplasm)
   Co2+ [cytosol] <-> Co2+ [extracellular space]
   Genes: WP_004462910.1

10. Chromate transport out via proton antiport
   H+ [extracellular space] + Chromate [cytosol] -> H+ [cytosol] + Chromate [extracellular space]

11. D-alanine transport via proton symport
   D-Alanine [extracellular space] + H+ [extracellular space] <-> D-Alanine [cytosol] + H+ [cytosol]
   Genes: WP_004458234.1

12. Dodecanoate transport via proton symport
   Dodecanoate (n-C12:0) [periplasm] + H+ [periplasm] -> Dodecanoate (n-C12:0) [cytosol] + H+ [cytosol]

13. Dextrin transport in via proton symport
   H+ [extracellular space] + Dextrin [extracellular space] -> H+ [cytosol] + Dextrin [cytosol]

14. Dipeptide transport via ABC system  cgly
   ATP [cytosol] + H2O [cytosol] + Cys-Gly [extracellular space] -> ADP [cytosol] + Cys-Gly [cytosol] + H+ [cytosol] + Phosphate [cytosol]
   Genes: WP_004458701.1 and WP_004458702.1 and WP_004458703.1 and WP_004462342.1

15. D-serine transport via proton symport
   H+ [extracellular space] + D-Serine [extracellular space] <-> H+ [cytosol] + D-Serine [cytosol]
   Genes: WP_004458234.1

16. Iron (II) transport via ABC system
   ATP [cytosol] + H2O [cytosol] + Fe2+ [extracellular space] -> ADP [cytosol] + Fe2+ [cytosol] + H+ [cytosol] + Phosphate [cytosol]
   Genes: WP_004458437.1 or WP_004460835.1

17. D-fructose transport via PEP:Pyr PTS
   Phosphoenolpyruvate [cytosol] + D-Fructose [extracellular space] -> D-Fructose 1-phosphate [cytosol] + Pyruvate [cytosol]
   Genes: WP_004459042.1

18. L-glutamate transport via ABC system, EC 3.6.3.21
   ATP [cytosol] + H2O [cytosol] + L-Glutamate [extracellular space] -> ADP [cytosol] + L-Glutamate [cytosol] + H+ [cytosol] + Phosphate [cytosol]
   Genes: WP_004460086.1 and WP_004477652.1

19. L glutamate transport via proton symport  reversible
   L-Glutamate [extracellular space] + H+ [extracellular space] <-> L-Glutamate [cytosol] + H+ [cytosol]
   Genes: WP_004461600.1

20. Glycerol 3 phosphate transport in via proton symport
   Glycerol 3-phosphate [extracellular space] + H+ [extracellular space] -> Glycerol 3-phosphate [cytosol] + H+ [cytosol]
   Genes: WP_004460420.1

21. Glycine betaine transport via proton symport, reversible
   Glycine betaine [extracellular space] + H+ [extracellular space] <-> Glycine betaine [cytosol] + H+ [cytosol]

22. Glycerol-3-phosphate : phosphate antiporter
   Phosphate [cytosol] + Glycerol 3-phosphate [extracellular space] -> Glycerol 3-phosphate [cytosol] + Phosphate [extracellular space]
   Genes: WP_004460420.1

23. Glycerol transport via uniport (facilitated diffusion)
   Glycerol [extracellular space] -> Glycerol [cytosol]
   Genes: WP_004459527.1

24. Hexadecanoate transport via proton symport
   H+ [periplasm] + Hexadecanoate (n-C16:0) [periplasm] -> H+ [cytosol] + Hexadecanoate (n-C16:0) [cytosol]
   Genes: WP_004459901.1

25. Hexanesulfonate transport via ABC system
   ATP [cytosol] + H2O [cytosol] + Hexanesulfonate [extracellular space] -> ADP [cytosol] + H+ [cytosol] + Phosphate [cytosol] + Hexanesulfonate [cytosol]

26. Inositol transport in via proton symport
   H+ [extracellular space] + Myo-Inositol [extracellular space] <-> H+ [cytosol] + Myo-Inositol [cytosol]

27. Malate HNa lactate antiporter
   L-Lactate [cytosol] + Sodium [cytosol] + 2 H+ [extracellular space] + L-Malate [extracellular space] -> 2 H+ [cytosol] + L-Malate [cytosol] + L-Lactate [extracellular space] + Sodium [extracellular space]
   Genes: WP_004461637.1

28. MALTHPabc
   ATP [cytosol] + H2O [cytosol] + Maltoheptaose [extracellular space] -> ADP [cytosol] + H+ [cytosol] + Maltoheptaose [cytosol] + Phosphate [cytosol]

29. Magnesium transport in/out via permease (no H+)
   Magnesium [extracellular space] -> Magnesium [cytosol]
   Genes: WP_004461363.1 or WP_004462910.1

30. Ammonia ireversible transport (periplasm)
   H+ [periplasm] + Ammonium [periplasm] -> H+ [cytosol] + Ammonium [cytosol]
   Genes: WP_004458448.1

31. O-antigen unit (O5) translocase
   H+ [periplasm] + Undecaprenyl diphosphate galactose-rhamnose-mannose-abequose-acetyl [cytosol] -> H+ [cytosol] + Undecaprenyl diphosphate galactose-rhamnose-mannose-abequose-acetyl [periplasm]

32. O-antigen unit (O5) translocase
   Undecaprenyl diphosphate galactose-rhamnose-mannose-abequose-acetyl [periplasm] -> Undecaprenyl diphosphate galactose-rhamnose-mannose-abequose-acetyl [extracellular space]

33. Octadecanoate transport via proton symport
   H+ [extracellular space] + Octadecanoate (n-C18:0) [extracellular space] -> H+ [cytosol] + Octadecanoate (n-C18:0) [cytosol]

34. Octadecanoate transport via proton symport
   H+ [periplasm] + Octadecanoate (n-C18:0) [periplasm] -> H+ [cytosol] + Octadecanoate (n-C18:0) [cytosol]

35. Sulfate transport in via proton symport
   H+ [extracellular space] + Sulfate [extracellular space] -> H+ [cytosol] + Sulfate [cytosol]
   Genes: WP_004458767.1

36. Sulfur diffusion
   Sulfur [extracellular space] <-> Sulfur [cytosol]
   Genes: none (spontaneous)

37. Sucrose transport via PEP:Pyr PTS
   Phosphoenolpyruvate [cytosol] + Sucrose [extracellular space] -> Pyruvate [cytosol] + Sucrose 6-phosphate [cytosol]

38. Tetradecanoate transport via proton symport
   H+ [extracellular space] + Tetradecanoate (n-C14:0) [extracellular space] -> H+ [cytosol] + Tetradecanoate (n-C14:0) [cytosol]

39. Tetradecanoate transport via proton symport
   H+ [periplasm] + Tetradecanoate (n-C14:0) [periplasm] -> H+ [cytosol] + Tetradecanoate (n-C14:0) [cytosol]

40. Citrate transport in via Zn complex
   Citrate [extracellular space] + H+ [extracellular space] + Zinc [extracellular space] -> Citrate [cytosol] + H+ [cytosol] + Zinc [cytosol]

41. Zinc transport out via antiport
   Zinc [cytosol] + H+ [extracellular space] + Potassium [extracellular space] -> H+ [cytosol] + Potassium [cytosol] + Zinc [extracellular space]
   Genes: WP_004461361.1

42. Zinc transport via ABC system, EC 3.6.3.5
   ATP [cytosol] + H2O [cytosol] + Zinc [extracellular space] -> ADP [cytosol] + H+ [cytosol] + Phosphate [cytosol] + Zinc [cytosol]

Genes: WP_004461600.1, WP_004461361.1, WP_004462910.1, WP_004458234.1, WP_004458701.1, WP_004458702.1, WP_004458703.1, WP_004462342.1, WP_004458437.1, WP_004460835.1, WP_004459042.1, WP_004460086.1, WP_004477652.1, WP_004460420.1, WP_004459527.1, WP_004459901.1, WP_004461637.1, WP_004461363.1, WP_004458448.1, WP_004458767.1